Organism: Microbacterium ginsengisoli. Proteins placed by automatic annotation (unreviewed entries).

Sub-pathway: acetyl-CoA from acetate
Step 1 of 2: acetate kinase (EC 2.7.2.1). Genes: ackA (RR49_00432, A0A0F0LXS5)
  acetate + ATP = acetyl phosphate + ADP [RHEA:11352]
Step 2 of 2: phosphate acetyltransferase (EC 2.3.1.8). Genes: pta (RR49_00431, A0A0F0LX63)
  acetyl-CoA + phosphate = acetyl phosphate + CoA [RHEA:19521]

Pathway: acetyl-CoA biosynthesis (metabolic intermediate biosynthesis) in Microbacterium ginsengisoli.
